Taurine and hypotaurine metabolism - Pseudomonas tritici
KEGG pathway ptrt00430
Organism: Pseudomonas tritici (Prokaryotes > Bacteria > other Gammaproteobacteria > Pseudomonas)
The steps and any description are KEGG's general ones. This genome's genes are matched to them by orthology.
Class: Metabolism > Metabolism of other amino acids

## Reactions
- Acetyl-CoA <=> Acetyl phosphate. Acetyl-CoA + Orthophosphate <=> CoA + Acetyl phosphate (R00230, EC 2.3.1.8). Catalysed by phosphate acetyltransferase: pta (HU722_0005010).
- L-Glutamate => 2-Oxoglutarate. L-Glutamate + NAD+ + H2O <=> 2-Oxoglutarate + Ammonia + NADH + H+ (R00243, EC 1.4.1.2). Catalysed by glutamate dehydrogenase: HU722_0016595.
- Taurine => 5-L-Glutamyl-taurine. (5-L-Glutamyl)-peptide + Taurine <=> Peptide + 5-L-Glutamyl-taurine (R01687, EC 2.3.2.2). Catalysed by gamma-glutamyltranspeptidase / glutathione hydrolase: ggt (HU722_0013960), HU722_0019135, ggt (HU722_0004710).
- Taurine => Aminoacetaldehyde + Sulfite. Taurine + 2-Oxoglutarate + Oxygen <=> Sulfite + Aminoacetaldehyde + Succinate + CO2 (R05320, EC 1.14.11.17). Catalysed by taurine dioxygenase: tauD (HU722_0002215).
